EMBL GEMs Kordiimonas lipolytica M41: Arginine and proline metabolism
Organism: Kordiimonas lipolytica M41
31 reactions and 29 genes.
The model file names no subsystems; reactions are grouped by the subsystem or pathway that their identifiers have in BiGG, VMH, KEGG or MetaCyc, so a group may be only a fragment of its pathway.

1. Acetylornithine deacetylase, EC 3.5.1.16
   N2-Acetyl-L-ornithine + H2O → Acetate + Ornithine  (cytosol)
   Genes: WP_068144582.1

2. Ornithine carbamoyltransferase, EC 2.1.3.3
   Carbamoyl phosphate + Ornithine ⇌ L-Citrulline + H+ + Phosphate  (cytosol)
   Genes: WP_068149057.1

3. Argininosuccinate synthase, EC 6.3.4.5
   L-Aspartate + ATP + L-Citrulline → AMP + N(omega)-(L-Arginino)succinate + H+ + Diphosphate  (cytosol)
   Genes: WP_068150922.1

4. Argininosuccinate lyase, EC 4.3.2.1
   N(omega)-(L-Arginino)succinate ⇌ L-Arginine + Fumarate  (cytosol)
   Genes: WP_068144069.1

5. Arginine decarboxylase, EC 4.1.1.19
   L-Arginine + H+ → Agmatine + CO2  (cytosol)

6. Agmatinase, EC 3.5.3.11
   Agmatine + H2O → Putrescine + Urea  (cytosol)
   Genes: WP_068147654.1

7. Putrescine Transaminase, EC 2.6.1.82
   2-Oxoglutarate + Putrescine → 4-Aminobutanal + L-Glutamate  (cytosol)

8. Aminobutyraldehyde dehydrogenase, EC 1.2.1.3
   4-Aminobutanal + H2O + NAD+ → 4-Aminobutanoate + 2 H+ + NADH  (cytosol)
   Genes: WP_068152858.1

9. 4-aminobutyrate transaminase, EC 2.6.1.19
   4-Aminobutanoate + 2-Oxoglutarate → L-Glutamate + Succinic semialdehyde  (cytosol)
   Genes: WP_068152391.1

10. N-acetylglutamate synthase, EC 2.3.1.1
   Acetyl-CoA + L-Glutamate → N-Acetyl-L-glutamate + CoA + H+  (cytosol)
   Genes: WP_068150445.1

11. Acetylglutamate kinase, EC 2.7.2.8
   N-Acetyl-L-glutamate + ATP → N-Acetyl-L-glutamyl 5-phosphate + ADP  (cytosol)
   Genes: WP_082719644.1

12. N-acetyl-g-glutamyl-phosphate reductase, EC 1.2.1.38
   N-Acetyl-L-glutamate 5-semialdehyde + NADP+ + Phosphate ⇌ N-Acetyl-L-glutamyl 5-phosphate + H+ + NADPH  (cytosol)

13. Acetylornithine transaminase, EC 2.6.1.11
   N2-Acetyl-L-ornithine + 2-Oxoglutarate ⇌ N-Acetyl-L-glutamate 5-semialdehyde + L-Glutamate  (cytosol)
   Genes: WP_068149060.1

14. N-acetylornithine deacetylase
   N-Acetyl-L-glutamate 5-semialdehyde + H2O → Acetate + L-Glutamate 5-semialdehyde  (cytosol)
   Genes: WP_068144582.1

15. L-glutamate 5-semialdehyde dehydratase (spontaneous)
   L-Glutamate 5-semialdehyde → 1-Pyrroline-5-carboxylate + H+ + H2O  (cytosol)
   Genes: none (spontaneous)

16. 1-pyrroline-5-carboxylate dehydrogenase, EC 1.5.1.12
   1-Pyrroline-5-carboxylate + 2 H2O + NAD+ → L-Glutamate + H+ + NADH  (cytosol)
   Genes: WP_068151513.1 or WP_068153129.1

17. Glutamate 5-kinase, EC 2.7.2.11
   ATP + L-Glutamate → ADP + L-Glutamate 5-phosphate  (cytosol)
   Genes: WP_082719832.1

18. Glutamate-5-semialdehyde dehydrogenase, EC 1.2.1.41
   L-Glutamate 5-phosphate + H+ + NADPH → L-Glutamate 5-semialdehyde + NADP+ + Phosphate  (cytosol)
   Genes: WP_068143859.1 or WP_068146938.1

19. Glutamate 5 semialdehyde dehydrogenase, EC 1.2.1.41
   L-Glutamate 5-phosphate + H+ + NADH → L-Glutamate 5-semialdehyde + NAD+ + Phosphate  (cytosol)
   Genes: WP_068143859.1

20. Pyrroline-5-carboxylate reductase, EC 1.5.1.2
   1-Pyrroline-5-carboxylate + 2 H+ + NADPH → NADP+ + L-Proline  (cytosol)
   Genes: WP_068151542.1

21. Proline dehydrogenase, EC 1.5.99.8
   FAD + L-Proline → 1-Pyrroline-5-carboxylate + FADH2 + H+  (cytosol)
   Genes: WP_068153129.1

22. Succinate-semialdehyde dehydrogenase (NAD), EC 1.2.1.24
   H2O + NAD+ + Succinic semialdehyde → 2 H+ + NADH + Succinate  (cytosol)
   Genes: WP_068144793.1 or WP_068147192.1

23. Succinate-semialdehyde dehydrogenase (NADP), EC 1.2.1.79
   H2O + NADP+ + Succinic semialdehyde → 2 H+ + NADPH + Succinate  (cytosol)
   Genes: WP_068144793.1 or WP_068147192.1 or WP_068152842.1

24. Arginine succinyltransferase, EC 2.3.1.109
   L-Arginine + Succinyl-CoA → CoA + H+ + N2-Succinyl-L-arginine  (cytosol)
   Genes: WP_068149620.1

25. Succinylarginine dihydrolase, EC 3.5.3.23
   2 H+ + 2 H2O + N2-Succinyl-L-arginine → CO2 + 2 Ammonium + N2-Succinyl-L-ornithine  (cytosol)
   Genes: WP_068149613.1

26. Succinylornithine transaminase, EC 2.6.1.81
   2-Oxoglutarate + N2-Succinyl-L-ornithine → L-Glutamate + N2-Succinyl-L-glutamate 5-semialdehyde  (cytosol)
   Genes: WP_068149060.1

27. Succinylglutamic semialdehyde dehydrogenase, EC 1.2.1.71
   H2O + NAD+ + N2-Succinyl-L-glutamate 5-semialdehyde → 2 H+ + NADH + N2-Succinyl-L-glutamate  (cytosol)
   Genes: WP_068149617.1

28. Succinylglutamate desuccinylase, EC 3.5.1.96
   H2O + N2-Succinyl-L-glutamate → L-Glutamate + Succinate  (cytosol)

29. Ornithine Decarboxylase, EC 4.1.1.17
   H+ + Ornithine → CO2 + Putrescine  (cytosol)
   Genes: WP_068146442.1 or WP_082720010.1

30. Aminopeptidase (pro-gly)
   H2O + L-Prolinylglycine → Glycine + L-Proline  (cytosol)
   Genes: WP_068145012.1 or WP_068145857.1 or WP_068148838.1

31. Carbamoyl-phosphate synthase (glutamine-hydrolysing), EC 6.3.5.5
   2 ATP + L-Glutamine + H2O + Bicarbonate → 2 ADP + Carbamoyl phosphate + L-Glutamate + 2 H+ + Phosphate  (cytosol)
   Genes: WP_068151623.1 or WP_068151624.1 or (WP_068151623.1 and WP_068151624.1)

Genes: WP_068152391.1, WP_068152858.1, WP_082719644.1, WP_068150445.1, WP_068144582.1, WP_068149060.1, WP_068147654.1, WP_068145012.1, WP_068145857.1, WP_068148838.1, WP_068144069.1, WP_068150922.1, WP_068149620.1, WP_068151623.1, WP_068151624.1, WP_068143859.1, WP_068146938.1, WP_082719832.1, WP_068149057.1, WP_068146442.1, WP_082720010.1, WP_068151513.1, WP_068153129.1, WP_068151542.1, WP_068149613.1, WP_068149617.1, WP_068144793.1, WP_068147192.1, WP_068152842.1